Riboflavin/FAD biosynthesis in Sporolactobacillus terrae DRG1

Genome GCF_004014985.1 (Bacilli); 9 of 12 orthologous groups present.

- ribA, GTP cyclohydrolase II (COG0807; EC 3.5.4.25): C0679_RS13115 (WP_128167110.1, 401 aa)
  GTP + 4 H2O = 2,5-diamino-6-hydroxy-4-(5-phosphoribosylamino)-pyrimidine + formate + 2 phosphate + 3 H(+)
- ArfB, 2-amino-5-formylamino-6-ribosylaminopyrimidin-4-one 5'-monophosphate deformylase (COG1402; EC 3.5.1.102): C0679_RS12000 (WP_028975838.1, 259 aa)
  2-amino-5-formylamino-6-(5-phospho-D-ribosylamino)pyrimidin-4(3H)-one + H2O = 2,5-diamino-6-(1-D-ribosylamino)pyrimidin-4(3H)-one 5'-phosphate + formate + H(+)
- RibD1, Diaminohydroxyphosphoribosylaminopyrimidine deaminase (COG0117; EC 3.5.4.26): C0679_RS13125 (WP_128167114.1, 352 aa)
  2,5-diamino-6-hydroxy-4-(5-phosphoribosylamino)-pyrimidine + H2O + H(+) = 5-amino-6-(5-phospho-D-ribosylamino)uracil + NH4(+)
- RibD2, 5-amino-6-(5-phosphoribosylamino)uracil reductase (COG1985; EC 1.1.1.193): C0679_RS13125 (WP_128167114.1, 352 aa)
  5-amino-6-(5-phospho-D-ribitylamino)uracil + NADP(+) = 5-amino-6-(5-phospho-D-ribosylamino)uracil + NADPH + H(+)
- RibB, 3,4-dihydroxy-2-butanone 4-phosphate synthase (COG0108; EC 4.1.99.12): C0679_RS13115 (WP_128167110.1, 401 aa)
  D-ribulose 5-phosphate = (2S)-2-hydroxy-3-oxobutyl phosphate + formate + H(+)
- RibE, 6,7-dimethyl-8-ribityllumazine synthase (COG0054; EC 2.5.1.78): C0679_RS13110 (WP_128167108.1, 155 aa)
  (2S)-2-hydroxy-3-oxobutyl phosphate + 5-amino-6-(D-ribitylamino)uracil = 6,7-dimethyl-8-(1-D-ribityl)lumazine + phosphate + 2 H2O + H(+)
- RibC, Riboflavin synthase (COG0307; EC 2.5.1.9): C0679_RS13120 (WP_128167112.1, 208 aa)
  2 6,7-dimethyl-8-(1-D-ribityl)lumazine + H(+) = 5-amino-6-(D-ribitylamino)uracil + riboflavin
- RibF1, FAD synthase (COG0196; EC 2.7.7.2): C0679_RS06820 (WP_028977659.1, 316 aa)
  FMN + ATP + H(+) = FAD + diphosphate
- RibL, FAD synthase (COG0615; EC 2.7.7.2): C0679_RS05825 (WP_028976072.1, 132 aa)
  FMN + ATP + H(+) = FAD + diphosphate
Not found in this genome: gch3 (COG2429), RibCA (COG1731), RifK (COG1339)
